Flavonoid biosynthesis in Pyrus x bretschneideri

Class: Secondary metabolite biosynthesis. Proteins placed by automatic annotation (unreviewed entries).

Other members. Genes: G1EN41
